A KEGG organism pathway
Organism: Acetobacter ascendens (Prokaryotes > Bacteria > Alphaproteobacteria > Acetobacter)
The steps and any description are KEGG's general ones. This genome's genes are matched to them by orthology.

Reactions
* Primary alcohol <=> Aldehyde. Primary alcohol + NAD+ <=> Aldehyde + NADH + H+ (R00623, EC 1.1.1.1). Catalysed by S-(hydroxymethyl)glutathione dehydrogenase / alcohol dehydrogenase: A4S02_04325; alcohol dehydrogenase, propanol-preferring: A4S02_02245, A4S02_12325.
* Aldehyde <=> Fatty acid. Aldehyde + NAD+ + H2O <=> Fatty acid + NADH + H+ (R00631, EC 1.2.1.3). Catalysed by aldehyde dehydrogenase (NAD+): A4S02_08160.

This pathway is Fatty acid degradation - Acetobacter ascendens.
KEGG pathway aasc00071
Class: Metabolism > Lipid metabolism
